Organism: Desulforamulus hydrothermalis Lam5 = DSM 18033. Proteins placed by automatic annotation (unreviewed entries).

Other members. Genes: nifE (DESHY_110444, K8DXZ2), DESHY_110442 (K8E7K3)

Pathway: Fe-Mo cofactor biosynthesis (cofactor biosynthesis) in Desulforamulus hydrothermalis Lam5 = DSM 18033.
